Malonyl-CoA biosynthesis in Escherichia coli APEC O1

Class: Lipid metabolism. Proteins placed by automatic annotation (unreviewed entries).

Sub-pathway: malonyl-CoA from acetyl-CoA
Step 1 of 1: biotin carboxylase (EC 6.3.4.14). Genes: accC (APECO1_3190, A0A0H2Z3F6)
  N(6)-biotinyl-L-lysyl-[protein] + hydrogencarbonate + ATP = N(6)-carboxybiotinyl-L-lysyl-[protein] + ADP + phosphate + H(+) [RHEA:13501]
